Lipoprotein biosynthesis (diacylglyceryl transfer) in Caldicellulosiruptor hydrothermalis 108

Class: Protein modification. Proteins placed by automatic annotation (unreviewed entries).

Member: phosphatidylglycerol--prolipoprotein diacylglyceryl transferase (EC 2.5.1.145). Genes: lgt (Calhy_1921, E4QDU0)
  L-cysteinyl-[prolipoprotein] + a 1,2-diacyl-sn-glycero-3-phospho-(1'-sn-glycerol) = an S-1,2-diacyl-sn-glyceryl-L-cysteinyl-[prolipoprotein] + sn-glycerol 1-phosphate + H(+) [RHEA:56712]
